Organism: Aspergillus novoparasiticus. Proteins placed by automatic annotation (unreviewed entries).

Member: adenylyl-sulfate kinase (EC 2.7.1.25); sulfate adenylyltransferase (EC 2.7.7.4). Genes: MET3 (BDV33DRAFT_181918, A0A5N6EEU9)
  adenosine 5'-phosphosulfate + ATP = 3'-phosphoadenylyl sulfate + ADP + H(+) [RHEA:24152]
  sulfate + ATP + H(+) = adenosine 5'-phosphosulfate + diphosphate [RHEA:18133]

Pathway: sulfate assimilation (sulfur metabolism) in Aspergillus novoparasiticus.
